Glycine biosynthesis in Caldibacillus debilis GB1

Class: Amino-acid biosynthesis. Proteins placed by automatic annotation (unreviewed entries).

Sub-pathway: glycine from L-serine
Step 1 of 1: glycine hydroxymethyltransferase (EC 2.1.2.1). Genes: glyA (Cdeb_00522, A0A420VHE5)
  (6R)-5,10-methylene-5,6,7,8-tetrahydrofolate + glycine + H2O = (6S)-5,6,7,8-tetrahydrofolate + L-serine [RHEA:15481]
